Pyridoxine 5'-phosphate biosynthesis in Enterovibrio norvegicus FF-454

Class: Cofactor biosynthesis. Proteins placed by automatic annotation (unreviewed entries).

Sub-pathway: pyridoxine 5'-phosphate from D-erythrose 4-phosphate
Step 1 of 5: erythrose-4-phosphate dehydrogenase (EC 1.2.1.72). Genes: epd (A1OK_08190, A0A1E5C893)
  D-erythrose 4-phosphate + NAD(+) + H2O = 4-phospho-D-erythronate + NADH + 2 H(+) [RHEA:12056]
Step 2 of 5: 4-phosphoerythronate dehydrogenase (EC 1.1.1.290). Genes: pdxB (A1OK_21960, A0A1E5C6E0)
  4-phospho-D-erythronate + NAD(+) = (R)-3-hydroxy-2-oxo-4-phosphooxybutanoate + NADH + H(+) [RHEA:18829]
Step 3 of 5: phosphoserine transaminase (EC 2.6.1.52). Genes: serC (A1OK_13565, A0A1E5C2K0)
  O-phospho-L-serine + 2-oxoglutarate = 3-phosphooxypyruvate + L-glutamate [RHEA:14329]
  4-(phosphooxy)-L-threonine + 2-oxoglutarate = (R)-3-hydroxy-2-oxo-4-phosphooxybutanoate + L-glutamate [RHEA:16573]
Step 4 of 5: 4-hydroxythreonine-4-phosphate dehydrogenase (EC 1.1.1.262). Genes: pdxA (A1OK_11025, A0A1E5C4Q1)
  4-(phosphooxy)-L-threonine + NAD(+) = 3-amino-2-oxopropyl phosphate + CO2 + NADH [RHEA:32275]
Step 5 of 5: pyridoxine 5'-phosphate synthase (EC 2.6.99.2). Genes: pdxJ (A1OK_08075, A0A1E5C8A1)
  3-amino-2-oxopropyl phosphate + 1-deoxy-D-xylulose 5-phosphate = pyridoxine 5'-phosphate + phosphate + 2 H2O + H(+) [RHEA:15265]
